A KEGG organism pathway
Organism: Crotalus tigris (Tiger rattlesnake) (Eukaryotes > Animals > Reptiles > Squamata)
Genes are placed on KEGG's reference pathway by orthology. The organism may not use every step.

## Reaction sequence 1
1. L-Tyrosine => 3-(4-Hydroxyphenyl)pyruvate. L-Tyrosine + 2-Oxoglutarate <=> 3-(4-Hydroxyphenyl)pyruvate + L-Glutamate (R00734, EC 2.6.1.1, 2.6.1.5). Catalysed by tyrosine aminotransferase: TAT (120302520); aspartate aminotransferase, cytoplasmic: GOT1 (120314182), GOT1L1 (120303433); aspartate aminotransferase, mitochondrial: GOT2 (120312629). Alternatively: L-Tyrosine + H2O + Oxygen <=> 3-(4-Hydroxyphenyl)pyruvate + Ammonia + Hydrogen peroxide (R00729, EC 1.4.3.2). Catalysed by L-amino-acid oxidase: 120315924, 120315945, 120315946, 120315948.
2. 3-(4-Hydroxyphenyl)pyruvate => Homogentisate. 3-(4-Hydroxyphenyl)pyruvate + Oxygen <=> Homogentisate + CO2 (R02521, EC 1.13.11.27). Catalysed by 4-hydroxyphenylpyruvate dioxygenase: HPD (120316778).
3. Homogentisate => 4-Maleylacetoacetate. Homogentisate + Oxygen <=> 4-Maleylacetoacetate (R02519, EC 1.13.11.5). Catalysed by homogentisate 1,2-dioxygenase: HGD (120318687).
4. 4-Maleylacetoacetate <=> 4-Fumarylacetoacetate (R03181, EC 5.2.1.2). Catalysed by maleylacetoacetate isomerase: GSTZ1 (120311741), 120306138.
5. 4-Fumarylacetoacetate => Acetoacetate + Fumarate. Acetoacetate + Fumarate <=> 4-Fumarylacetoacetate + H2O (R01364, EC 3.7.1.2). Catalysed by fumarylacetoacetase: FAH (120315082).

## Reaction sequence 2
1. L-Tyrosine => 3,4-Dihydroxy-L-phenylalanine. L-Tyrosine + Oxygen <=> 3,4-Dihydroxy-L-phenylalanine + H2O (R00731, EC 1.14.18.1). Catalysed by tyrosinase: TYR (120307809). Alternatively: Tetrahydrobiopterin + L-Tyrosine + Oxygen <=> 3,4-Dihydroxy-L-phenylalanine + Dihydrobiopterin + H2O (R01815, EC 1.14.16.2). Catalysed by tyrosine 3-monooxygenase: TH (120311347), 120305852.
2. 3,4-Dihydroxy-L-phenylalanine => Dopamine. 3,4-Dihydroxy-L-phenylalanine <=> Dopamine + CO2 (R02080, EC 4.1.1.28). Catalysed by aromatic-L-amino-acid/L-tryptophan decarboxylase: DDC (120305071).
3. Dopamine => L-Noradrenaline. Dopamine + 2 Ascorbate + Oxygen <=> L-Noradrenaline + 2 Monodehydroascorbate + H2O (R02535, EC 1.14.17.1). Catalysed by dopamine beta-monooxygenase: DBH (120314624).
4. L-Noradrenaline => L-Adrenaline. S-Adenosyl-L-methionine + L-Noradrenaline <=> S-Adenosyl-L-homocysteine + L-Adrenaline (R02533, EC 2.1.1.28). Catalysed by phenylethanolamine N-methyltransferase: PNMT (120315092).

## Reaction sequence 3
1. L-Tyrosine => 3-Iodo-L-tyrosine. Hydroiodic acid + 3-Iodo-L-tyrosine <=> Iodine + L-Tyrosine (R03539, EC 1.11.1.8). Catalysed by thyroid peroxidase: TPO (120310082).
2. 3-Iodo-L-tyrosine => 3,5-Diiodo-L-tyrosine. Hydroiodic acid + 3,5-Diiodo-L-tyrosine <=> 3-Iodo-L-tyrosine + Iodine (R03973, EC 1.11.1.8). Catalysed by thyroid peroxidase: TPO.
3. 3,5-Diiodo-L-tyrosine => Triiodothyronine. 3-Iodo-L-tyrosine + 3,5-Diiodo-L-tyrosine + Hydrogen peroxide <=> Triiodothyronine + Dehydroalanine + 2 H2O (R03953, EC 1.11.1.8). Catalysed by thyroid peroxidase: TPO.
4. From the product of step 2: 3,5-Diiodo-L-tyrosine => Thyroxine. 2 3,5-Diiodo-L-tyrosine + Hydrogen peroxide <=> Thyroxine + Dehydroalanine + 2 H2O (R03208, EC 1.11.1.8). Catalysed by thyroid peroxidase: TPO.

## Further reactions
  3,4-Dihydroxyphenylacetaldehyde => 3,4-Dihydroxyphenylacetate. 3,4-Dihydroxyphenylacetaldehyde + NAD+ + H2O <=> 3,4-Dihydroxyphenylacetate + NADH + H+ (R03300, EC 1.2.1.5). Catalysed by aldehyde dehydrogenase (NAD(P)+): 120306909, 120306934.
  3,4-Dihydroxyphenylacetate => Homovanillate. S-Adenosyl-L-methionine + 3,4-Dihydroxyphenylacetate <=> S-Adenosyl-L-homocysteine + Homovanillate (R03304, EC 2.1.1.6). Catalysed by catechol O-methyltransferase: COMT (120303120), 120320230.
  3,4-Dihydroxyphenylacetaldehyde => 3,4-Dihydroxyphenylacetate. 3,4-Dihydroxyphenylacetaldehyde + NADP+ + H2O <=> 3,4-Dihydroxyphenylacetate + NADPH + H+ (R03302, EC 1.2.1.5). Catalysed by aldehyde dehydrogenase (NAD(P)+): 120306909, 120306934.
  L-Dopachrome <=> 5,6-Dihydroxyindole-2-carboxylate (R03673, EC 5.3.3.12). Catalysed by dopachrome tautomerase: DCT (120305581).
  5,6-Dihydroxyindole-2-carboxylate => 5,6-Indolequinone-2-carboxylic acid. 2 5,6-Dihydroxyindole-2-carboxylate + Oxygen <=> 2 5,6-Indolequinone-2-carboxylic acid + 2 H2O (R08965, EC 1.14.18.-). Catalysed by tyrosinase-related protein 1: TYRP1 (120310337).
  5,6-Dihydroxyindole => Indole-5,6-quinone. 2 5,6-Dihydroxyindole + Oxygen <=> 2 Indole-5,6-quinone + 2 H2O (R04884, EC 1.14.18.1). Catalysed by tyrosinase: TYR.
  L-Tyrosine => Tyramine. L-Tyrosine <=> Tyramine + CO2 (R00736, EC 4.1.1.28). Catalysed by aromatic-L-amino-acid/L-tryptophan decarboxylase: DDC.
  Tyramine => 4-Hydroxyphenylacetaldehyde. Tyramine + H2O + Oxygen <=> 4-Hydroxyphenylacetaldehyde + Ammonia + Hydrogen peroxide (R02382, EC 1.4.3.21, 1.4.3.4). Catalysed by monoamine oxidase: 120309840, 120309841; primary-amine oxidase: 120301028, 120301029, 120301030, 120302386, 120302392, 120302393, 120302394.
  4-Hydroxyphenylacetaldehyde <=> 4-Hydroxyphenylacetate. 4-Hydroxyphenylacetaldehyde + NAD+ + H2O <=> 4-Hydroxyphenylacetate + NADH + H+ (R02695, EC 1.2.1.5). Catalysed by aldehyde dehydrogenase (NAD(P)+): 120306909, 120306934.
  3-Fumarylpyruvate => Pyruvate + Fumarate. 3-Fumarylpyruvate + H2O <=> Fumarate + Pyruvate (R01085, EC 3.7.1.5). Catalysed by acylpyruvate hydrolase: FAHD1 (120310879).
  Gentisate aldehyde => 2,5-Dihydroxybenzoate. 2,5-Dihydroxybenzoate + Hydrogen peroxide <=> Gentisate aldehyde + Oxygen + H2O (R02657, EC 1.2.3.1). Catalysed by aldehyde oxidase: AOX1 (120312632).
  4-Hydroxyphenylacetaldehyde <=> 4-Hydroxyphenylacetate. 4-Hydroxyphenylacetaldehyde + NADP+ + H2O <=> 4-Hydroxyphenylacetate + NADPH + H+ (R02697, EC 1.2.1.5). Catalysed by aldehyde dehydrogenase (NAD(P)+): 120306909, 120306934.
  L-Tyrosine => Dopaquinone. 3,4-Dihydroxy-L-phenylalanine + L-Tyrosine + Oxygen <=> Dopaquinone + 3,4-Dihydroxy-L-phenylalanine + H2O (R02078, EC 1.14.18.1). Catalysed by tyrosinase: TYR.
  3-(4-Hydroxyphenyl)pyruvate <=> 2-Hydroxy-3-(4-hydroxyphenyl)propenoate (R03342, EC 5.3.2.1). Catalysed by phenylpyruvate tautomerase: MIF (120314637).
  Dopamine => 3,4-Dihydroxyphenylacetaldehyde. Dopamine + H2O + Oxygen <=> 3,4-Dihydroxyphenylacetaldehyde + Ammonia + Hydrogen peroxide (R04300, EC 1.4.3.21, 1.4.3.4). Catalysed by monoamine oxidase: 120309840, 120309841; primary-amine oxidase: 120301028, 120301029, 120301030, 120302386, 120302392, 120302393, 120302394.
  Dopamine => 3-Methoxytyramine. S-Adenosyl-L-methionine + Dopamine <=> S-Adenosyl-L-homocysteine + 3-Methoxytyramine (R04301, EC 2.1.1.6). Catalysed by catechol O-methyltransferase: COMT, 120320230.
  3-Methoxytyramine => 3-Methoxy-4-hydroxyphenylacetaldehyde. 3-Methoxytyramine + H2O + Oxygen <=> 3-Methoxy-4-hydroxyphenylacetaldehyde + Hydrogen peroxide + Ammonia (R04890, EC 1.4.3.4). Catalysed by monoamine oxidase: 120309840, 120309841.
  3-Methoxy-4-hydroxyphenylacetaldehyde => Homovanillate. 3-Methoxy-4-hydroxyphenylacetaldehyde + NAD+ + H2O <=> Homovanillate + NADH + H+ (R04888, EC 1.2.1.5). Catalysed by aldehyde dehydrogenase (NAD(P)+): 120306909, 120306934.
  3-Methoxy-4-hydroxyphenylacetaldehyde => Homovanillate. 3-Methoxy-4-hydroxyphenylacetaldehyde + NADP+ + H2O <=> Homovanillate + NADPH + H+ (R04889, EC 1.2.1.5). Catalysed by aldehyde dehydrogenase (NAD(P)+): 120306909, 120306934.
  L-Noradrenaline => 3,4-Dihydroxymandelaldehyde. L-Noradrenaline + H2O + Oxygen <=> 3,4-Dihydroxymandelaldehyde + Ammonia + Hydrogen peroxide (R02532, EC 1.4.3.4). Catalysed by monoamine oxidase: 120309840, 120309841.
  3,4-Dihydroxymandelaldehyde <=> 3,4-Dihydroxymandelate. 3,4-Dihydroxymandelaldehyde + NAD+ + H2O <=> 3,4-Dihydroxymandelate + NADH + H+ (R04882, EC 1.2.1.5). Catalysed by aldehyde dehydrogenase (NAD(P)+): 120306909, 120306934.
  3,4-Dihydroxymandelate <=> 3-Methoxy-4-hydroxymandelate. S-Adenosyl-L-methionine + 3,4-Dihydroxymandelate <=> S-Adenosyl-L-homocysteine + 3-Methoxy-4-hydroxymandelate (R04887, EC 2.1.1.6). Catalysed by catechol O-methyltransferase: COMT, 120320230.
  3,4-Dihydroxymandelaldehyde <=> 3,4-Dihydroxymandelate. 3,4-Dihydroxymandelaldehyde + NADP+ + H2O <=> 3,4-Dihydroxymandelate + NADPH + H+ (R04883, EC 1.2.1.5). Catalysed by aldehyde dehydrogenase (NAD(P)+): 120306909, 120306934.
  L-Noradrenaline => L-Normetanephrine. S-Adenosyl-L-methionine + L-Noradrenaline <=> S-Adenosyl-L-homocysteine + L-Normetanephrine (R02534, EC 2.1.1.6). Catalysed by catechol O-methyltransferase: COMT, 120320230.
  L-Normetanephrine => 3-Methoxy-4-hydroxyphenylglycolaldehyde. L-Normetanephrine + H2O + Oxygen <=> 3-Methoxy-4-hydroxyphenylglycolaldehyde + Ammonia + Hydrogen peroxide (R04893, EC 1.4.3.4). Catalysed by monoamine oxidase: 120309840, 120309841.
  3-Methoxy-4-hydroxyphenylglycolaldehyde => 3-Methoxy-4-hydroxymandelate. 3-Methoxy-4-hydroxyphenylglycolaldehyde + NAD+ + H2O <=> 3-Methoxy-4-hydroxymandelate + NADH + H+ (R04891, EC 1.2.1.5). Catalysed by aldehyde dehydrogenase (NAD(P)+): 120306909, 120306934.
  3-Methoxy-4-hydroxyphenylglycolaldehyde => 3-Methoxy-4-hydroxymandelate. 3-Methoxy-4-hydroxyphenylglycolaldehyde + NADP+ + H2O <=> 3-Methoxy-4-hydroxymandelate + NADPH + H+ (R04892, EC 1.2.1.5). Catalysed by aldehyde dehydrogenase (NAD(P)+): 120306909, 120306934.
  L-Adrenaline => 3,4-Dihydroxymandelaldehyde. L-Adrenaline + H2O + Oxygen <=> 3,4-Dihydroxymandelaldehyde + Methylamine + Hydrogen peroxide (R02919, EC 1.4.3.4). Catalysed by monoamine oxidase: 120309840, 120309841.
  L-Adrenaline => L-Metanephrine. S-Adenosyl-L-methionine + L-Adrenaline <=> S-Adenosyl-L-homocysteine + L-Metanephrine (R02920, EC 2.1.1.6). Catalysed by catechol O-methyltransferase: COMT, 120320230.
  L-Metanephrine => 3-Methoxy-4-hydroxyphenylglycolaldehyde. L-Metanephrine + H2O + Oxygen <=> 3-Methoxy-4-hydroxyphenylglycolaldehyde + Hydrogen peroxide + Methylamine (R04894, EC 1.4.3.4). Catalysed by monoamine oxidase: 120309840, 120309841.
  3,4-Dihydroxyphenylethyleneglycol <=> 3,4-Dihydroxymandelaldehyde. 3,4-Dihydroxyphenylethyleneglycol + NAD+ <=> 3,4-Dihydroxymandelaldehyde + NADH + H+ (R04880, EC 1.1.1.1). Catalysed by S-(hydroxymethyl)glutathione dehydrogenase / alcohol dehydrogenase: 120316102; alcohol dehydrogenase 1/7: 120316094, 120316095, 120316099, 120316104.
  3,4-Dihydroxyphenylethyleneglycol => 3-Methoxy-4-hydroxyphenylethyleneglycol. S-Adenosyl-L-methionine + 3,4-Dihydroxyphenylethyleneglycol <=> S-Adenosyl-L-homocysteine + 3-Methoxy-4-hydroxyphenylethyleneglycol (R04881, EC 2.1.1.6). Catalysed by catechol O-methyltransferase: COMT, 120320230.

## Compounds on the reference map, across all species
Pyruvate; Succinate; L-Tyrosine; Fumarate; Phenol; Acetoacetate; Succinate semialdehyde; 3,4-Dihydroxy-L-phenylalanine; Tyramine; Hydroquinone; Homogentisate; L-Noradrenaline; 2,5-Dihydroxybenzoate; 4-Hydroxyphenylacetate; L-Adrenaline; 4-Coumarate; Dopaquinone; 4-Maleylacetoacetate; 3,5-Diiodo-L-tyrosine; 4-Fumarylacetoacetate; 3,4-Dihydroxyphenylacetate; 3-(4-Hydroxyphenyl)pyruvate; Maleic acid; L-Dopachrome; Thyroxine; Rosmarinate; Maleylpyruvate; N-Methyltyramine; Triiodothyronine; 3-Fumarylpyruvate; 3-Iodo-L-tyrosine; 2-Oxohept-3-enedioate; 4-Chlorophenylacetate; Dopamine; 4-Hydroxyphenylacetaldehyde; (R)-3-(4-Hydroxyphenyl)lactate; 3,4-Dihydroxyphenylacetaldehyde; 3-(3,4-Dihydroxyphenyl)pyruvate; 5-Carboxy-2-oxohept-3-enedioate; 5,6-Dihydroxyindole-2-carboxylate; 5-Carboxymethyl-2-hydroxymuconate; 3-Amino-3-(4-hydroxyphenyl)propanoate; 2-Hydroxy-5-carboxymethylmuconate semialdehyde; 4-(L-Alanin-3-yl)-2-hydroxy-cis,cis-muconate 6-semialdehyde; 5-(L-Alanin-3-yl)-2-hydroxy-cis,cis-muconate 6-semialdehyde; 4-Hydroxyphenylacetyl-CoA; 2-Hydroxy-3-(4-hydroxyphenyl)propenoate; 3,4-Dihydroxyphenylethyleneglycol; 3,4-Dihydroxymandelaldehyde; 5,6-Dihydroxyindole; Indole-5,6-quinone; 3,4-Dihydroxymandelate; 3-Methoxy-4-hydroxyphenylacetaldehyde; Homovanillate; 3-Methoxy-4-hydroxyphenylglycolaldehyde; 3-Methoxy-4-hydroxymandelate; Gentisate aldehyde; 3-Methoxytyramine; L-Metanephrine; L-Normetanephrine; 3-Hydroxyphenylacetate; 3-Methoxy-4-hydroxyphenylethyleneglycol; 4-Hydroxyphenylacetylglutamic acid; p-Hydroxyphenylacetylglycine; 2-Hydroxyhepta-2,4-dienedioate; 2-Carboxy-2,3-dihydro-5,6-dihydroxyindole; 4-Hydroxyphenylethanol; Salidroside; Stizolobate; Stizolobinate; Hordenine; 2,4-Dihydroxyhept-2-enedioate; 3,4-Dihydroxyphenylpropanoate; Cysteinyldopa; Phaeomelanin; Eumelanin; 5,6-Indolequinone-2-carboxylic acid; (R)-3-(3,4-Dihydroxyphenyl)lactate

This pathway is Tyrosine metabolism - Crotalus tigris (Tiger rattlesnake).
KEGG pathway ctig00350
Class: Metabolism > Amino acid metabolism

## Modules complete in this genome
  Thyroid hormone biosynthesis, tyrosine => triiodothyronine/thyroxine (M00043)
  Catecholamine biosynthesis, tyrosine => dopamine => noradrenaline => adrenaline (M00042)
  Tyrosine degradation, tyrosine => homogentisate (M00044)

## Related pathways
  Citrate cycle (TCA cycle); Phenylalanine metabolism; Phenylalanine, tyrosine and tryptophan biosynthesis; Pyruvate metabolism; Butanoate metabolism
